Pathway: Neomycin, kanamycin and gentamicin biosynthesis - Actinomadura parvosata subsp. kistnae
KEGG pathway noa00524
Organism: Actinomadura parvosata subsp. kistnae (Prokaryotes > Bacteria > Actinomycetota > Nonomuraea)
Projected from a reference pathway through KEGG orthologs, so not all of it need apply to this organism.
Only part of this genome's gene assignments is listed here.
Class: Metabolism > Biosynthesis of other secondary metabolites

Reactions:
  D-Glucose => D-Glucose 6-phosphate. ATP + D-Glucose <=> ADP + D-Glucose 6-phosphate (R00299, EC 2.7.1.2). Catalysed by glucokinase: BKM31_05990, BKM31_25980; glucokinase: BKM31_02425, BKM31_02680, BKM31_28810, BKM31_39825, BKM31_51145, BKM31_58430.
